Organism: Micromonospora avicenniae. Proteins placed by automatic annotation (unreviewed entries).

Sub-pathway: L-leucine from 3-methyl-2-oxobutanoate
Step 1 of 4: 2-isopropylmalate synthase (EC 2.3.3.13). Genes: leuA (SAMN05444858_101649, A0A1N6R931)
  3-methyl-2-oxobutanoate + acetyl-CoA + H2O = (2S)-2-isopropylmalate + CoA + H(+) [RHEA:21524]
Step 2 of 4: 3-isopropylmalate dehydratase (EC 4.2.1.33). Genes: leuC (SAMN05444858_106196, A0A1N6Y8A5), leuD (SAMN05444858_106197, A0A1N6Y8C2)
  (2R,3S)-3-isopropylmalate = (2S)-2-isopropylmalate [RHEA:32287]
Step 4 of 4: branched-chain-amino-acid transaminase (EC 2.6.1.42). Genes: SAMN05444858_106171 (A0A1N6Y6U5)
  L-valine + 2-oxoglutarate = 3-methyl-2-oxobutanoate + L-glutamate [RHEA:24813]
  L-leucine + 2-oxoglutarate = 4-methyl-2-oxopentanoate + L-glutamate [RHEA:18321]
  L-isoleucine + 2-oxoglutarate = (S)-3-methyl-2-oxopentanoate + L-glutamate [RHEA:24801]

Pathway: L-leucine biosynthesis (amino-acid biosynthesis) in Micromonospora avicenniae.
